Roseomonas gilardii subsp. gilardii ATCC 49956

Carbohydrate-active enzymes of this genome, by CAZy family (locus or protein name [GenBank protein]).
Taxonomy ID: 204527
Lineage: cellular organisms; Bacteria; Pseudomonadati; Pseudomonadota; Alphaproteobacteria; Acetobacterales; Roseomonadaceae; Roseomonas; Roseomonas gilardii
Glycoside Hydrolases (GH) in 39 proteins; GlycosylTransferases (GT) in 59 proteins; Polysaccharide Lyases (PL) in 1 proteins; Carbohydrate Esterases (CE) in 2 proteins; Carbohydrate-Binding Modules (CBM) in 4 proteins

GH3
  MVG78_13365 (NagZ) [UPG71547.1]
GH4
  MVG78_20180 [UPG74750.1]
GH8
  MVG78_12065 [UPG71323.1]
GH10
  MVG78_00840 [UPG72782.1]
GH13
  MVG78_08090 (TreY) (fragment) [UPG74074.1]
  MVG78_08025 [UPG74061.1]
  MVG78_18615 [UPG74464.1]
  MVG78_16610 [UPG72129.1]
GH15
  MVG78_18980 [UPG72531.1]
  MVG78_15895 [UPG71996.1]
  MVG78_21080 [UPG74587.1]
GH17
  MVG78_16375 [UPG72084.1]
GH17+GT2
  MVG78_13530 [UPG71577.1]
GH23
  MVG78_12785 [UPG71445.1]
  MVG78_19385 (fragment) [UPG74473.1]
  MVG78_05200 [UPG73552.1]
  MVG78_04890 [UPG73495.1]
  MVG78_14450 [UPG74426.1]
GH28
  MVG78_05340 [UPG73578.1]
GH31
  MVG78_02435 [UPG73058.1]
GH33
  MVG78_20115 [UPG74740.1]
GH63
  MVG78_20755 [UPG74529.1]
GH77
  MVG78_08110 (MalQ) [UPG74077.1]
GH103
  MVG78_13215 [UPG71521.1]
GH108
  MVG78_00940 [UPG72801.1]
GH154
  MVG78_07885 (fragment) [UPG74034.1]
GH176
  MVG78_12175 (fragment) [UPG71343.1]
  MVG78_12170 (fragment) [UPG71342.1]
GH186
  MVG78_08885 [UPG74217.1]
GH195
  MVG78_03530 [UPG73245.1]
GHnc
  MVG78_14245 [UPG71699.1]
  MVG78_17585 [UPG72298.1]
  MVG78_16720 [UPG72146.1]
  MVG78_04030 [UPG73334.1]
GHnc+GH13
  MVG78_08135 [UPG74080.1]
GT2
  MVG78_05695 [UPG73642.1]
  MVG78_05010 [UPG73516.1]
  MVG78_03705 [UPG73275.1]
  MVG78_12495 [UPG71393.1]
  MVG78_08305 [UPG74110.1]
  MVG78_08580 [UPG74160.1]
  MVG78_13125 [UPG71505.1]
  MVG78_12080 (BcsA) [UPG71326.1]
  MVG78_08620 [UPG74168.1]
  MVG78_11200 [UPG71171.1]
  MVG78_12320 [UPG71365.1]
  MVG78_06420 [UPG73771.1]
  MVG78_13520 [UPG71575.1]
GT4
  MVG78_08300 [UPG74109.1]
  MVG78_12180 [UPG71344.1]
  MVG78_04035 [UPG73335.1]
  MVG78_16915 [UPG72177.1]
  MVG78_05245 [UPG73560.1]
  MVG78_18215 [UPG72408.1]
  MVG78_20340 [UPG74773.1]
  MVG78_10820 [UPG71106.1]
  MVG78_04120 [UPG73348.1]
  MVG78_02815 [UPG73128.1]
  MVG78_04870 [UPG73491.1]
  MVG78_16285 [UPG74437.1]
  MVG78_03135 [UPG73174.1]
  MVG78_02810 [UPG73127.1]
  MVG78_08750 [UPG74193.1]
  MVG78_00640 [UPG72744.1]
  MVG78_04025 [UPG73333.1]
  MVG78_04130 [UPG73349.1]
  MVG78_00630 [UPG72742.1]
  MVG78_21425 [UPG74643.1]
  MVG78_11880 [UPG71289.1]
  MVG78_01330 [UPG72869.1]
  MVG78_05365 [UPG73583.1]
  MVG78_15195 [UPG71871.1]
  MVG78_05255 [UPG73562.1]
GT4+GT4+GT4
  MVG78_06230 (fragment) [UPG73738.1]
GT5
  MVG78_08080 (GlgA) [UPG74072.1]
GT8
  MVG78_08780 [UPG74198.1]
GT9
  MVG78_16290 [UPG72071.1]
GT19
  MVG78_15165 (LpxB) [UPG71865.1]
GT20
  MVG78_15715 [UPG71966.1]
GT28
  MVG78_17720 [UPG72318.1]
GT30
  MVG78_06555 (fragment) [UPG73795.1]
  MVG78_06560 (fragment) [UPG73796.1]
GT35
  MVG78_08085 [UPG74073.1]
GT51
  MVG78_05520 [UPG73612.1]
  MVG78_08795 [UPG74201.1]
  MVG78_09210 (MtgA) [UPG74276.1]
GT107
  MVG78_01300 [UPG72864.1]
GT119
  MVG78_15575 (RodA) [UPG71940.1]
  MVG78_17715 [UPG72317.1]
GTnc
  MVG78_14760 [UPG71793.1]
  MVG78_08285 [UPG74106.1]
  MVG78_05355 (fragment) [UPG73581.1]
  MVG78_08310 [UPG74111.1]
PL5
  MVG78_10580 [UPG71063.1]
CE4
  MVG78_15640 (PuuE) [UPG71951.1]
CE11
  MVG78_17755 (LpxC) [UPG72323.1]
CBM2
  MVG78_13965 [UPG71656.1]
CBM48+GH13
  MVG78_08125 (GlgB) [UPG74079.1]
  MVG78_01155 (GlgX) [UPG74295.1]
  MVG78_08115 (TreZ) (fragment) [UPG74078.1]